Glycine biosynthesis in Legionella drancourtii LLAP12

Class: Amino-acid biosynthesis. Proteins placed by automatic annotation (unreviewed entries).

Sub-pathway: glycine from L-serine
Step 1 of 1: glycine hydroxymethyltransferase (EC 2.1.2.1). Genes: glyA (LDG_6955, G9ENX6)
  (6R)-5,10-methylene-5,6,7,8-tetrahydrofolate + glycine + H2O = (6S)-5,6,7,8-tetrahydrofolate + L-serine [RHEA:15481]
